UDP-4-deoxy-4-formamido-beta-L-arabinose biosynthesis in Pseudomonas saponiphila

Class: Nucleotide-sugar biosynthesis. Proteins placed by automatic annotation (unreviewed entries).

Sub-pathway: UDP-4-deoxy-4-formamido-beta-L-arabinose from UDP-alpha-D-glucuronate
Step 1 of 3: UDP-4-amino-4-deoxy-L-arabinose formyltransferase (EC 2.1.2.13); UDP-glucuronic acid oxidase (UDP-4-keto-hexauronic acid decarboxylating) (EC 1.1.1.305). Genes: arnA (SAMN05216178_3056, A0A1H4NXF3)
  UDP-4-amino-4-deoxy-beta-L-arabinose + (6R)-10-formyltetrahydrofolate = UDP-4-deoxy-4-formamido-beta-L-arabinose + (6S)-5,6,7,8-tetrahydrofolate + H(+) [RHEA:24706]
  UDP-alpha-D-glucuronate + NAD(+) = UDP-beta-L-threo-pentopyranos-4-ulose + CO2 + NADH [RHEA:24702]
Step 2 of 3: UDP-4-amino-4-deoxy-L-arabinose aminotransferase (EC 2.6.1.87). Genes: arnB (SAMN05216178_3058, A0A1H4NXB2)
  UDP-4-amino-4-deoxy-beta-L-arabinose + 2-oxoglutarate = UDP-beta-L-threo-pentopyranos-4-ulose + L-glutamate [RHEA:24710]
